A KEGG organism pathway
Organism: Cellulophaga algicola (Prokaryotes > Bacteria > Bacteroidota > Cellulophaga)
Genes are placed on KEGG's reference pathway by orthology. The organism may not use every step.

## Reaction sequence 1
1) 5-Phospho-alpha-D-ribose 1-diphosphate <=> 1-(5-Phospho-D-ribosyl)-ATP. 1-(5-Phospho-D-ribosyl)-ATP + Diphosphate <=> ATP + 5-Phospho-alpha-D-ribose 1-diphosphate (R01071, EC 2.4.2.17). Catalysed by ATP phosphoribosyltransferase: Celal_4159.
2) 1-(5-Phospho-D-ribosyl)-ATP => Phosphoribosyl-AMP. 1-(5-Phospho-D-ribosyl)-ATP + H2O <=> Phosphoribosyl-AMP + Diphosphate (R04035, EC 3.6.1.31). Catalysed by phosphoribosyl-AMP cyclohydrolase / phosphoribosyl-ATP pyrophosphohydrolase: Celal_4150.
3) Phosphoribosyl-AMP => 5-(5-Phospho-D-ribosylaminoformimino)-1-(5-phosphoribosyl)-imidazole-4-carboxamide. Phosphoribosyl-AMP + H2O <=> 5-(5-Phospho-D-ribosylaminoformimino)-1-(5-phosphoribosyl)-imidazole-4-carboxamide (R04037, EC 3.5.4.19). Catalysed by phosphoribosyl-AMP cyclohydrolase / phosphoribosyl-ATP pyrophosphohydrolase: Celal_4150.
4) 5-(5-Phospho-D-ribosylaminoformimino)-1-(5-phosphoribosyl)-imidazole-4-carboxamide <=> N-(5'-Phospho-D-1'-ribulosylformimino)-5-amino-1-(5''-phospho-D-ribosyl)-4-imidazolecarboxamide (R04640, EC 5.3.1.16). Catalysed by phosphoribosylformimino-5-aminoimidazole carboxamide ribotide isomerase: Celal_4152.
5) N-(5'-Phospho-D-1'-ribulosylformimino)-5-amino-1-(5''-phospho-D-ribosyl)-4-imidazolecarboxamide => D-erythro-1-(Imidazol-4-yl)glycerol 3-phosphate. N-(5'-Phospho-D-1'-ribulosylformimino)-5-amino-1-(5''-phospho-D-ribosyl)-4-imidazolecarboxamide + L-Glutamine <=> D-erythro-1-(Imidazol-4-yl)glycerol 3-phosphate + 1-(5'-Phosphoribosyl)-5-amino-4-imidazolecarboxamide + L-Glutamate (R04558, EC 4.3.2.10). Catalysed by imidazole glycerol-phosphate synthase subunit HisF: Celal_4151; imidazole glycerol-phosphate synthase subunit HisH: Celal_4154.
6) D-erythro-1-(Imidazol-4-yl)glycerol 3-phosphate => 3-(Imidazol-4-yl)-2-oxopropyl phosphate. D-erythro-1-(Imidazol-4-yl)glycerol 3-phosphate <=> 3-(Imidazol-4-yl)-2-oxopropyl phosphate + H2O (R03457, EC 4.2.1.19). Catalysed by imidazoleglycerol-phosphate dehydratase / histidinol-phosphatase: Celal_4155.
7) 3-(Imidazol-4-yl)-2-oxopropyl phosphate <=> L-Histidinol phosphate. L-Histidinol phosphate + 2-Oxoglutarate <=> 3-(Imidazol-4-yl)-2-oxopropyl phosphate + L-Glutamate (R03243, EC 2.6.1.9). Catalysed by histidinol-phosphate aminotransferase: Celal_4156.
8) L-Histidinol phosphate => L-Histidinol. L-Histidinol phosphate + H2O <=> L-Histidinol + Orthophosphate (R03013, EC 3.1.3.15). Catalysed by imidazoleglycerol-phosphate dehydratase / histidinol-phosphatase: Celal_4155.
9) L-Histidinol => L-Histidinal. L-Histidinol + NAD+ <=> L-Histidinal + NADH + H+ (R03012, EC 1.1.1.23). Catalysed by histidinol dehydrogenase: Celal_4157.
10) L-Histidinal => L-Histidine. L-Histidinal + H2O + NAD+ <=> L-Histidine + NADH + H+ (R01163, EC 1.1.1.23). Catalysed by histidinol dehydrogenase: Celal_4157.

## Reaction sequence 2 (genes listed for only part of it)
1) L-Histidine => Urocanate. L-Histidine <=> Urocanate + Ammonia (R01168, EC 4.3.1.3). Catalysed by histidine ammonia-lyase: Celal_1984.
2) Urocanate => 4-Imidazolone-5-propanoate. 4-Imidazolone-5-propanoate <=> Urocanate + H2O (R02914, EC 4.2.1.49). Catalysed by urocanate hydratase: Celal_1982.
3) 4-Imidazolone-5-propanoate => N-Formimino-L-glutamate. 4-Imidazolone-5-propanoate + H2O <=> N-Formimino-L-glutamate (R02288, EC 3.5.2.7). Catalysed by imidazolonepropionase: Celal_1983.
4) N-Formimino-L-glutamate => N-Formyl-L-glutamate. Reaction R02286. No gene is listed for this step.
5) N-Formyl-L-glutamate => L-Glutamate. Reaction R00525. No gene is listed for this step.
- Alternative to steps 4-5: N-Formimino-L-glutamate => L-Glutamate. N-Formimino-L-glutamate + H2O <=> L-Glutamate + Formamide (R02285, EC 3.5.3.8). Catalysed by formiminoglutamase: Celal_1981.

## Further reactions
- L-Histidine => Hercynine. L-Histidine + 3 S-Adenosyl-L-methionine + H+ <=> Hercynine + 3 S-Adenosyl-L-homocysteine (R01169, EC 2.1.1.44). Catalysed by L-histidine Nalpha-methyltransferase: Celal_4080.
- Imidazole-4-acetaldehyde => Imidazole-4-acetate. Imidazole-4-acetaldehyde + NAD+ + H2O <=> Imidazole-4-acetate + NADH + H+ (R04065, EC 1.2.1.3). Catalysed by aldehyde dehydrogenase (NAD+): Celal_3659.
- N-Methylhistamine => Methylimidazole acetaldehyde. N-Methylhistamine + H2O + Oxygen <=> Methylimidazole acetaldehyde + Ammonia + Hydrogen peroxide (R04674, EC 1.4.3.4). Catalysed by monoamine oxidase: Celal_1356.

The pathway described above: Histidine metabolism - Cellulophaga algicola
KEGG pathway cao00340
Class: Metabolism > Amino acid metabolism

## Modules complete in this genome
- Histidine biosynthesis, PRPP => histidine (M00026)
- Histidine degradation, histidine => N-formiminoglutamate => glutamate (M00045)
